# Cell cycle organisation > cell cycle control > cyclin-dependent regulation > cyclin activities > cyclin (CYCL)

Organism: Musa acuminata
Source: MapMan bin assignment (PLAZA 5.0)

Genes assigned to this bin (1):
- Ma08_g06630

Identifier: 13.1.1.1.8
Parent bin: Cell cycle organisation > cell cycle control > cyclin-dependent regulation > cyclin activities
